# RNA processing > RNA surveillance > mRNA deadenylation-dependent decay > mRNA deadenylation > poly(A)-specific ribonuclease (PARN)

Organism: Selaginella moellendorffii
Source: MapMan bin assignment (PLAZA 5.0)

Genes assigned to this bin (2):
- SMO117G0265
- SMO266G0093

Identifier: 16.4.2.1.1
Parent bin: RNA processing > RNA surveillance > mRNA deadenylation-dependent decay > mRNA deadenylation
